# Iqcg
Organism: Mus musculus (translated from human by orthology)
Identifier: Q80W32
Protein name: Dynein regulatory complex protein 9

Regulation collected from pathway and interaction resources:
- Ar (Androgen receptor) regulates transcription of Iqcg [HTRIdb; PMID 20610535]
- Hif1a (Hypoxia-inducible factor 1-alpha) regulates transcription of Iqcg [HTRIdb; PMID 19828020]
- Binding partners, no direction known: Calm1 [HINT, HuRI; PMID 24787902]